Organism: Homo sapiens

Predicted complexes listed under this subunit:
1. ANXA9, [this subunit] [hu.MAP2]
2. [this subunit], SNX31 [hu.MAP3]

Subunit: TRIM69